Lipoprotein biosynthesis (signal peptide cleavage) in Flagellimonas meridianipacifica

Class: Protein modification. Proteins placed by automatic annotation (unreviewed entries).

Other members. Genes: lspA (CLV81_0686, A0A2T0MGJ3)
